Pathway: MAPK signaling pathway - Sorex fumeus (smoky shrew)
KEGG pathway sfum04010
Organism: Sorex fumeus (smoky shrew) (Eukaryotes > Animals > Mammals > Eulipotyphla)
Projected from a reference pathway through KEGG orthologs, so not all of it need apply to this organism.
Class: Environmental Information Processing > Signal transduction

[Interactions and regulation (reference wiring, genes placed by orthology)]
- 3',5'-Cyclic AMP activates RAPGEF2 and PRKACA/PRKACB.
- RAPGEF2 activates HRAS group (HRAS, KRAS, NRAS, RRAS, RRAS2, MRAS).
- HRAS group activates BRAF, RAF1 and ARAF.
- HRAS group is linked to MAP3K1 (relation type not given).
- ARAF activates MAP2K1 and MAP2K2 by phosphorylation.
- MAP2K2 phosphorylates MAPK1/MAPK3.
- MAPK1/MAPK3 binds LAMTOR3.
- MAPK1/MAPK3 phosphorylates MAPT, STMN1, PLA2G4A group (PLA2G4A, PLA2G4B, PLA2G4D, PLA2G4F, PLA2G4E), MKNK1, RPS6KA1 group (RPS6KA1, RPS6KA6, RPS6KA2, RPS6KA3), ELK1, ELK4 and the complex of MYC + MAX/130023336 [MAX].
- LAMTOR3 binds MAP2K1 and MAP2K2.
- MAP2K1 phosphorylates MAPK1/MAPK3.
- RPS6KA1 group phosphorylates ATF4.
- MKNK1 phosphorylates ATF4.
- RAF1 phosphorylates MAP2K1 and MAP2K2.
- BRAF phosphorylates MAP2K1 and MAP2K2.
- MAP3K1 phosphorylates CHUK/IKBKB/IKBKG, MAP2K4, MAP2K1 and MAP2K2.
- CHUK/IKBKB/IKBKG acts indirectly on NFKB1/NFKB2/RELA.
- MAP2K4 binds MAPK8IP3, CRKL/CRK, FLNA and ARRB2/ARRB1.
- MAP2K4 phosphorylates MAPK10 group (MAPK10, MAPK9, TMPRSS12, MAPK8).
- MAPK8IP3 binds MAP3K1.
- MAPK10 group binds MAPK8IP3 and CRKL/CRK.
- MAPK10 group phosphorylates JUN/FOS, JUND, ELK1 and TP53.
- MAPK10 group inhibits NFATC1 and NFATC3 by phosphorylation.
- PRKACA/PRKACB phosphorylates RAP1A group (RAP1A, RAP1B, 130035337 [RAP1B], 130040052 [RAP1B], 130040161 [RAP1B]).
- RAP1A group activates BRAF.
- Diacylglycerol activates PRKCA/PRKCB/PRKCG and PRKACA/PRKACB.
- PRKCA/PRKCB/PRKCG phosphorylates HRAS group and RAF1.
- CACNA1A group (CACNA1A, CACNA1B, CACNA1C, CACNA1D, CACNA1E, CACNA1F, CACNA1G, CACNA1H, CACNA1I, CACNA1S, CACNA2D1, CACNA2D2, CACNA2D3, CACNA2D4, CACNB1, CACNB2, CACNG1, CACNG2, CACNG3, CACNG4, CACNG5, CACNG6, CACNG7, CACNG8) is linked to RASGRF1/RASGRF2 and RASGRP1 group (RASGRP1, RASGRP2, RASGRP3, RASGRP4) via Calcium cation.
- RASGRP1 group activates HRAS group.
- RASGRF1/RASGRF2 activates HRAS group.
- EGF group (EGF, TGFA, EREG, AREG, FGF1, FGF2, FGF6, FGF5, FGF10, FGF22, FGF20, FGF17, FGF8, FGF16, FGF3, FGF4, FGF9, FGF18, FGF7, FGF19, FGF21, FGF23, NGF, BDNF, NTF3, NTF4, INS, IGF1, IGF2, PDGFA, PDGFB, PDGFD, PDGFC, CSF1, KITLG, FLT3LG, VEGFA, VEGFB, PGF, VEGFC, VEGFD, HGF, ANGPT1, ANGPT2, ANGPT4, EFNA2, EFNA3, EFNA1, EFNA4, EFNA5, GDNF, NRTN, ARTN, 130030309 [ANGPT4]) activates EGFR group (EGFR, ERBB2, ERBB3, ERBB4, FGFR1, FGFR2, FGFR3, FGFR4, NGFR, NTRK1, NTRK2, INSR, IGF1R, PDGFRA, PDGFRB, CSF1R, KIT, FLT3, FLT1, FLT4, KDR, MET, TEK, EPHA2, RET, 130038162 [EPHA2]).
- GNA12/GNG12/GNG14 activates RASA2.
- RASA2 inhibits HRAS group.
- SOS1/SOS2 binds GRB2.
- SOS1/SOS2 activates HRAS group.
- GRB2 binds EGFR group.
- NF1 inhibits HRAS group.
- RASA1 inhibits HRAS group.
- PTPRR group (PTPRR, PTPN5, PTPN7, DUSP3) inhibits MAPK1/MAPK3 by dephosphorylation.
- DUSP1 group (DUSP1, DUSP4, DUSP16, DUSP5, DUSP2, DUSP7, DUSP8, DUSP6, DUSP9, DUSP10) inhibits MAPK1/MAPK3 by dephosphorylation.
- HSPA8 group (HSPA8, 130035199 [HSPA1_6_8], 130035403 [HSPA1_6_8], 130035720 [HSPA1_6_8]) inhibits MAPK10 group.
- PPP3CB group (PPP3CB, PPP3CA, PPP3CC, PPP3R2, PPP3R1, 130029548 [PPP3C]) dephosphorylates NFATC1 and NFATC3.
- The complex of ELK4 + ELK1 induces expression of FOS.
- RAC1 group (RAC1, CDC42, RAC2, RAC3, 130029695 [RAC1], 130031678 [CDC42]) activates MAP3K1 and PAK1/PAK2.
- PAK1/PAK2 phosphorylates MAP3K2/MAP3K3.
- MAP4K4 phosphorylates MAP3K1.
- MAP4K3 phosphorylates MAP3K1.
- MAP3K9/MAP3K10/MAP3K21 phosphorylates MAP2K7.
- MAP2K7 binds MAPK8IP3.
- MAP2K7 phosphorylates MAPK10 group.
- MAP3K8 phosphorylates MAP3K14, CHUK/IKBKB/IKBKG, MAP2K1 and MAP2K2.
- MAP3K14 acts indirectly on NFKB1/NFKB2/RELA.
- MAP3K14 phosphorylates CHUK/IKBKB/IKBKG.
- PPM1A inhibits MAP2K3, MAP2K6, MAP2K7 and MAP2K4 by dephosphorylation.
- MAP2K6 phosphorylates MAPK12 group (MAPK12, MAPK11, MAPK14, MAPK13).
- MAPK12 group phosphorylates ATF2, ELK1, TP53, ELK4, DDIT3, MAX/130023336 [MAX], MEF2C, MAPKAPK5, MAPKAPK2/MAPKAPK3, RPS6KA5/RPS6KA4 and CDC25B.
- RPS6KA5/RPS6KA4 phosphorylates ATF4.
- MAPKAPK2/MAPKAPK3 phosphorylates HSPB1 and ATF4.
- MAPKAPK5 phosphorylates HSPB1.
- MAP2K3 phosphorylates MAPK12 group.
- MAPK8IP1/MAPK8IP2 binds MAPK10 group, MAP2K7, MAP3K11 and MAP4K1.
- MAP4K1 phosphorylates MAP3K11.
- MAP3K11 binds MAPK8IP3.
- MAP3K11 phosphorylates MAP2K7.
- DUSP4 group (DUSP4, DUSP16, DUSP5, DUSP2, DUSP7, DUSP8, DUSP9, DUSP10) inhibits MAPK10 group and MAPK12 group by dephosphorylation.
- MECOM inhibits MAPK10 group.
- TNF activates TNFRSF1A.
- TNFRSF1A is linked to TRADD (relation type not given).
- TRADD activates TRAF2.
- TRADD indirectly activates CASP3.
- CASP3 activates STK4, PAK1/PAK2 and MAP3K1.
- TRAF2 activates MAP4K2, MAP3K5, MAP3K1 and TAB1.
- TAB1 activates MAP3K7.
- MAP3K7 phosphorylates MAP3K14, CHUK/IKBKB/IKBKG, MAP2K3, MAP2K6 and NLK.
- MAP3K5 phosphorylates MAP2K3 and MAP2K6.
- IL1A/IL1B activates IL1R1/IL1RAP.
- IL1R1/IL1RAP activates MYD88.
- MYD88 activates IRAK1/IRAK4.
- IRAK1/IRAK4 indirectly activates TRAF6/130031924 [TRAF6].
- TRAF6/130031924 [TRAF6] binds TAB1.
- TGFB1/TGFB2/TGFB3 activates TGFBR2/TGFBR1.
- TGFBR2/TGFBR1 activates DAXX.
- DAXX activates MAP3K5.
- Lipopolysaccharide activates CD14.
- CD14 acts indirectly on TAB1.
- MAP3K12/MAP3K13 phosphorylates MAP2K7.
- MAP3K20 phosphorylates MAP2K7.
- MAP3K6 phosphorylates MAP2K3 and MAP2K6.
- AKT3/AKT1/AKT2 inhibits MAP3K5 and MAP2K4 by phosphorylation.
- PTPRR group inhibits MAPK10 group and MAPK12 group by dephosphorylation.
- GADD45A/GADD45B/GADD45G activates MAP3K4.
- MAP3K4 activates MAP2K3 and MAP2K6 by phosphorylation.
- TAB2 binds TRAF6/130031924 [TRAF6].
- TAB2 activates MAP3K7.
- ECSIT binds TRAF6/130031924 [TRAF6].
- TAOK1/TAOK3/TAOK2 activates MAP2K3 and MAP2K6 by phosphorylation.
- PPM1B inhibits MAP3K7 by dephosphorylation.
- PPP5C inhibits MAP3K5 by dephosphorylation.
- MAP2K5 phosphorylates MAPK7.
- MAPK7 phosphorylates NR4A1.

[Genes]
- CASP3 (130023746): (RefSeq) caspase-3 [K02187; EC 3.4.22.56]
- DAXX (130040377): death-associated protein 6 [K02308]
- NFKB1 (130023569): nuclear factor NF-kappa-B p105 subunit [K02580]
- NGF (130046231): nerve growth factor, beta [K02582]
- NGFR (130035408): tumor necrosis factor receptor superfamily member 16 [K02583]
- PRKCA (130035553): (RefSeq) protein kinase C alpha type [K02677; EC 2.7.11.13]
- HRAS (130039909): GTPase HRas isoform X1 [K02833]
- SOS1 (130038759): son of sevenless homolog 1 isoform X1 [K03099]
- SOS2 (130041980): son of sevenless homolog 2 isoform X1 [K03099]
- TNF (130035954): tumor necrosis factor superfamily, member 2 [K03156]
- TNFRSF1A (130016188): tumor necrosis factor receptor superfamily member 1A [K03158]
- TRADD (130043612): tumor necrosis factor receptor type 1-associated DEATH domain protein [K03171]
- TRAF2 (130040883): (RefSeq) TNF receptor-associated factor 2 isoform X1 [K03173; EC 2.3.2.27]
- 130031924: TNF receptor-associated factor 6-like [K03175; EC 2.3.2.27]
- TRAF6 (130043470): (RefSeq) TNF receptor-associated factor 6 [K03175; EC 2.3.2.27]
- NTRK1 (130031725): (RefSeq) high affinity nerve growth factor receptor [K03176; EC 2.7.10.1]
- HSPA8 (130024353): (RefSeq) heat shock cognate 71 kDa protein [K03283]
- 130035199: heat shock 70 kDa protein 1B [K03283]
- 130035403: heat shock 70 kDa protein 1B-like [K03283]
- 130035720: heat shock 70 kDa protein 1-like [K03283]
- CACNA1A (130028775): voltage-dependent calcium channel P/Q type alpha-1A [K04344]
- PRKACA (130028691): cAMP-dependent protein kinase catalytic subunit alpha [K04345; EC 2.7.11.11]
- PRKACB (130032069): cAMP-dependent protein kinase catalytic subunit beta isoform X1 [K04345; EC 2.7.11.11]
- GNA12 (130036558): (RefSeq) guanine nucleotide-binding protein subunit alpha-12 [K04346]
- GNG12 (130020314): guanine nucleotide-binding protein G(I)/G(S)/G(O) subunit gamma-12 [K04347]
- GNG14 (130028776): putative guanine nucleotide-binding protein G(I)/G(S)/G(O) subunit gamma-14 [K04347]
- PPP3CB (130022570): (RefSeq) serine\/threonine-protein phosphatase 2B catalytic subunit beta isoform isoform X1 [K04348; EC 3.1.3.16]
- PPP3CA (130023492): (RefSeq) protein phosphatase 3 catalytic subunit alpha isoform X1 [K04348; EC 3.1.3.16]
- PPP3CC (130028341): (RefSeq) serine\/threonine-protein phosphatase 2B catalytic subunit gamma isoform [K04348; EC 3.1.3.16]
- 130029548: LOW QUALITY PROTEIN: serine\/threonine-protein phosphatase 2B catalytic subunit beta isoform-like [K04348; EC 3.1.3.16]
- RASGRF1 (130023436): Ras-specific guanine nucleotide-releasing factor 1 [K04349]
- RASGRP1 (130041850): RAS guanyl-releasing protein 1 [K04350]
- RASA1 (130021686): Ras GTPase-activating protein 1 [K04352]
- RAP1A (130015799): (RefSeq) ras-related protein Rap-1A [K04353]
- BDNF (130043822): brain-derived neurotrophic factor isoform X1 [K04355]
- NTF3 (130017887): neurotrophin 3 [K04356]
- EGF (130025976): epidermal growth factor [K04357]
- FGF6 (130017898): fibroblast growth factor [K04358]
- FGF5 (130020733): fibroblast growth factor [K04358]
- FGF10 (130021398): fibroblast growth factor [K04358]
- FGF22 (130022135): fibroblast growth factor [K04358]
- FGF20 (130023761): fibroblast growth factor [K04358]
- FGF17 (130028380): fibroblast growth factor [K04358]
- FGF8 (130029852): fibroblast growth factor [K04358]
- FGF16 (130032663): fibroblast growth factor [K04358]
- FGF3 (130039714): fibroblast growth factor [K04358]
- FGF4 (130040001): fibroblast growth factor [K04358]
- FGF9 (130040795): fibroblast growth factor [K04358]
- FGF18 (130041086): fibroblast growth factor [K04358]
- FGF7 (130043090): fibroblast growth factor [K04358]
- PDGFA (130036457): platelet-derived growth factor subunit A [K04359]
- NTRK2 (130031274): BDNF/NT-3 growth factors receptor isoform X1 [K04360; EC 2.7.10.1]
- EGFR (130045209): (RefSeq) epidermal growth factor receptor isoform X1 [K04361; EC 2.7.10.1]
- FGFR1 (130026085): (RefSeq) fibroblast growth factor receptor 1 isoform X1 [K04362; EC 2.7.10.1]
- PDGFRA (130020701): (RefSeq) platelet-derived growth factor receptor alpha [K04363; EC 2.7.10.1]
- GRB2 (130045178): growth factor receptor-bound protein 2 [K04364]
- BRAF (130032457): serine/threonine-protein kinase B-raf isoform X1 [K04365; EC 2.7.11.1]
- RAF1 (130037521): RAF proto-oncogene serine/threonine-protein kinase isoform X1 [K04366; EC 2.7.11.1]
- MAP2K1 (130035238): dual specificity mitogen-activated protein kinase kinase 1 isoform X1 [K04368; EC 2.7.12.2]
- MAP2K2 (130028914): (RefSeq) dual specificity mitogen-activated protein kinase kinase 2 [K04369; EC 2.7.12.2]
- LAMTOR3 (130023652): ragulator complex protein LAMTOR3 [K04370]
- MAPK1 (130029757): mitogen-activated protein kinase 1 [K04371; EC 2.7.11.24]
- MAPK3 (130045948): mitogen-activated protein kinase 3 isoform X1 [K04371; EC 2.7.11.24]
- MKNK1 (130030970): (RefSeq) MAP kinase-interacting serine\/threonine-protein kinase 1 isoform X1 [K04372; EC 2.7.11.1]
- RPS6KA1 (130031379): (RefSeq) ribosomal protein S6 kinase alpha-1 [K04373; EC 2.7.11.1]
- RPS6KA6 (130032567): (RefSeq) ribosomal protein S6 kinase alpha-6 isoform X1 [K04373; EC 2.7.11.1]
- RPS6KA2 (130033271): (RefSeq) ribosomal protein S6 kinase alpha-2 isoform X1 [K04373; EC 2.7.11.1]
- RPS6KA3 (130039233): (RefSeq) ribosomal protein S6 kinase alpha-3 isoform X1 [K04373; EC 2.7.11.1]
- ATF4 (130044847): cyclic AMP-dependent transcription factor ATF-4 [K04374]
- ELK1 (130036741): ETS domain-containing protein Elk-1 [K04375]
- ELK4 (130028318): ETS domain-containing protein Elk-4 [K04376]
- MYC (130021243): Myc proto-oncogene protein [K04377]
- FOS (130041287): (RefSeq) protein c-Fos [K04379]
- MAPT (130035870): (RefSeq) microtubule-associated protein tau isoform X1 [K04380]
- STMN1 (130031723): stathmin 1 [K04381]
- IL1A (130035537): interleukin 1 alpha [K04383]
- IL1R1 (130035563): interleukin 1 receptor type I [K04386]
- TGFBR2 (130037641): (RefSeq) TGF-beta receptor type-2 [K04388; EC 2.7.11.30]
- CD14 (130032918): monocyte differentiation antigen CD14 [K04391]
- 130029695: ras-related C3 botulinum toxin substrate 1-like [K04392]
- RAC1 (130036647): (RefSeq) ras-related C3 botulinum toxin substrate 1 [K04392]
- 130031678: cell division control protein 42 homolog [K04393]
- CDC42 (130031683): (RefSeq) cell division control protein 42 homolog isoform X1 [K04393]
- GADD45A (130020253): growth arrest and DNA-damage-inducible protein [K04402]
- GADD45B (130022457): growth arrest and DNA-damage-inducible protein [K04402]
- GADD45G (130035490): growth arrest and DNA-damage-inducible protein [K04402]
- TAB1 (130044795): TAK1-binding protein 1 [K04403]
- TAB2 (130034445): TAK1-binding protein 2 [K04404]
- ECSIT (130028551): evolutionarily conserved signaling intermediate in Toll pathway [K04405]
- MAP4K3 (130038760): (RefSeq) mitogen-activated protein kinase kinase kinase kinase 3 isoform X1 [K04406; EC 2.7.11.1]
- MAP4K4 (130036099): (RefSeq) mitogen-activated protein kinase kinase kinase kinase 4 isoform X1 [K04407; EC 2.7.11.1]
- MAP4K1 (130044138): (RefSeq) mitogen-activated protein kinase kinase kinase kinase 1 [K04408; EC 2.7.11.1]
- PAK1 (130045254): (RefSeq) serine/threonine-protein kinase PAK 1 [K04409; EC 2.7.11.1]
- PAK2 (130030184): (RefSeq) serine\/threonine-protein kinase PAK 2 [K04410; EC 2.7.11.1]
- STK4 (130030380): serine/threonine kinase 4 [K04411]
- MAP4K2 (130039738): (RefSeq) mitogen-activated protein kinase kinase kinase kinase 2 isoform X1 [K04414; EC 2.7.11.1]
- MAP3K8 (130041993): (RefSeq) mitogen-activated protein kinase kinase kinase 8 [K04415; EC 2.7.11.25]
- MAP3K1 (130021358): (RefSeq) mitogen-activated protein kinase kinase kinase 1 [K04416; EC 2.7.11.25]
- MAP3K9 (130041397): (RefSeq) mitogen-activated protein kinase kinase kinase 9 [K04417; EC 2.7.11.25]
- MAP3K10 (130043394): (RefSeq) mitogen-activated protein kinase kinase kinase 10 [K04418; EC 2.7.11.25]
- MAP3K11 (130040015): (RefSeq) mitogen-activated protein kinase kinase kinase 11 [K04419; EC 2.7.11.25]
- MAP3K2 (130019754): (RefSeq) mitogen-activated protein kinase kinase kinase 2 [K04420; EC 2.7.11.25]
- MAP3K3 (130035356): (RefSeq) mitogen-activated protein kinase kinase kinase 3 isoform X1 [K04421; EC 2.7.11.25]
- MAP3K13 (130030382): (RefSeq) mitogen-activated protein kinase kinase kinase 13 [K04422; EC 2.7.11.25]
- MAP3K12 (130029139): (RefSeq) mitogen-activated protein kinase kinase kinase 12 isoform X1 [K04423; EC 2.7.11.25]
- MAP3K20 (130019718): (RefSeq) mitogen-activated protein kinase kinase kinase 20 isoform X1 [K04424; EC 2.7.11.25]
- MAP3K6 (130031714): (RefSeq) mitogen-activated protein kinase kinase kinase 6 [K04425; EC 2.7.11.25]
- MAP3K5 (130034511): (RefSeq) mitogen-activated protein kinase kinase kinase 5 isoform X1 [K04426; EC 2.7.11.25]
- MAP3K7 (130033436): (RefSeq) mitogen-activated protein kinase kinase kinase 7 isoform X1 [K04427; EC 2.7.11.25]
- MAP3K4 (130034796): (RefSeq) mitogen-activated protein kinase kinase kinase 4 isoform X1 [K04428; EC 2.7.11.25]
- TAOK1 (130036024): (RefSeq) serine\/threonine-protein kinase TAO1 [K04429; EC 2.7.11.1]
- TAOK3 (130039154): (RefSeq) serine\/threonine-protein kinase TAO3 isoform X1 [K04429; EC 2.7.11.1]
- TAOK2 (130045880): (RefSeq) serine\/threonine-protein kinase TAO2 isoform X1 [K04429; EC 2.7.11.1]
- MAP2K4 (130027171): (RefSeq) dual specificity mitogen-activated protein kinase kinase 4 isoform X1 [K04430; EC 2.7.12.2]
- MAP2K7 (130022419): (RefSeq) dual specificity mitogen-activated protein kinase kinase 7 isoform X1 [K04431; EC 2.7.12.2]
- MAP2K3 (130043804): (RefSeq) dual specificity mitogen-activated protein kinase kinase 3 [K04432; EC 2.7.12.2]
- MAP2K6 (130035909): (RefSeq) dual specificity mitogen-activated protein kinase kinase 6 [K04433; EC 2.7.12.2]
- MAPK8IP1 (130039902): (RefSeq) C-Jun-amino-terminal kinase-interacting protein 1 isoform X1 [K04434]
- MAPK8IP2 (130016373): (RefSeq) C-Jun-amino-terminal kinase-interacting protein 2 [K04435]
- MAPK8IP3 (130042995): mitogen-activated protein kinase 8 interacting protein 3 [K04436]
- FLNA (130017906): filamin-A [K04437]
- CRKL (130029614): C-crk adapter molecule crk [K04438]
- CRK (130035432): C-crk adapter molecule crk [K04438]
- ARRB2 (130024406): (RefSeq) beta-arrestin-2 isoform X1 [K04439]
- ARRB1 (130025035): (RefSeq) beta-arrestin-1 isoform X1 [K04439]
- MAPK10 (130020584): (RefSeq) mitogen-activated protein kinase 10 isoform X1 [K04440; EC 2.7.11.24]
- MAPK9 (130024883): (RefSeq) mitogen-activated protein kinase 9 isoform X1 [K04440; EC 2.7.11.24]
- TMPRSS12 (130029124): (RefSeq) LOW QUALITY PROTEIN: transmembrane protease serine 12 [K04440; EC 2.7.11.24]
- MAPK8 (130038554): (RefSeq) mitogen-activated protein kinase 8 isoform X1 [K04440; EC 2.7.11.24]
- MAPK12 (130016368): (RefSeq) mitogen-activated protein kinase 12 [K04441; EC 2.7.11.24]
- MAPK11 (130016369): (RefSeq) mitogen-activated protein kinase 11 isoform X1 [K04441; EC 2.7.11.24]
- MAPK14 (130040333): (RefSeq) mitogen-activated protein kinase 14 isoform X1 [K04441; EC 2.7.11.24]
- MAPK13 (130040334): (RefSeq) mitogen-activated protein kinase 13 isoform X1 [K04441; EC 2.7.11.24]
- MAPKAPK5 (130016434): (RefSeq) MAP kinase-activated protein kinase 5 isoform X1 [K04442; EC 2.7.11.1]
- MAPKAPK2 (130028234): (RefSeq) MAP kinase-activated protein kinase 2 [K04443; EC 2.7.11.1]
- MAPKAPK3 (130037510): (RefSeq) MAP kinase-activated protein kinase 3 [K04444; EC 2.7.11.1]
- RPS6KA5 (130041366): (RefSeq) ribosomal protein S6 kinase alpha-5 [K04445; EC 2.7.11.1]
- NFATC1 (130039625): nuclear factor of activated T-cells, cytoplasmic 1 [K04446]
- JUN (130031088): transcription factor AP-1 [K04448]
- JUND (130028697): transcription factor jun-D [K04449]
- ATF2 (130019652): cyclic AMP-dependent transcription factor ATF-2 [K04450]
- TP53 (130024222): tumor protein p53 [K04451]
- DDIT3 (130026808): DNA damage-inducible transcript 3 [K04452]
- 130023336: Max protein [K04453]
- MAX (130041528): Max protein [K04453]
- MEF2C (130021624): MADS-box transcription enhancer factor 2C [K04454]
- HSPB1 (130017527): heat shock protein beta-1 [K04455]
- AKT3 (130016552): (RefSeq) RAC-gamma serine\/threonine-protein kinase isoform X1 [K04456; EC 2.7.11.1]
- AKT1 (130023234): (RefSeq) RAC-alpha serine\/threonine-protein kinase [K04456; EC 2.7.11.1]
- AKT2 (130043398): (RefSeq) RAC-beta serine\/threonine-protein kinase [K04456; EC 2.7.11.1]
- PPM1A (130041911): (RefSeq) protein phosphatase 1A [K04457; EC 3.1.3.16]
- PTPRR (130038862): (RefSeq) receptor-type tyrosine-protein phosphatase R isoform X1 [K04458; EC 3.1.3.48]
- DUSP4 (130026068): (RefSeq) dual specificity protein phosphatase 4 [K04459; EC 3.1.3.16, 3.1.3.48]
- DUSP16 (130027323): (RefSeq) dual specificity protein phosphatase 16 [K04459; EC 3.1.3.16, 3.1.3.48]
- DUSP5 (130029558): (RefSeq) dual specificity protein phosphatase 5 [K04459; EC 3.1.3.16, 3.1.3.48]
- DUSP2 (130031418): (RefSeq) dual specificity protein phosphatase 2 [K04459; EC 3.1.3.16, 3.1.3.48]
- DUSP7 (130037337): (RefSeq) dual specificity protein phosphatase 7 [K04459; EC 3.1.3.16, 3.1.3.48]
- DUSP8 (130039839): (RefSeq) dual specificity protein phosphatase 8 [K04459; EC 3.1.3.16, 3.1.3.48]
- PPP5C (130044363): (RefSeq) serine\/threonine-protein phosphatase 5 [K04460; EC 3.1.3.16]
- PPM1B (130038724): (RefSeq) protein phosphatase 1B isoform X1 [K04461; EC 3.1.3.16]
- MECOM (130020100): (RefSeq) histone-lysine N-methyltransferase MECOM isoform X1 [K04462; EC 2.1.1.367]
- MAP2K5 (130035753): (RefSeq) dual specificity mitogen-activated protein kinase kinase 5 isoform X1 [K04463; EC 2.7.12.2]
- MAPK7 (130044080): (RefSeq) mitogen-activated protein kinase 7 isoform X1 [K04464; EC 2.7.11.24]
- NR4A1 (130029070): nuclear receptor subfamily 4 group A member 1 [K04465]
- MAP3K14 (130035175): (RefSeq) mitogen-activated protein kinase kinase kinase 14 [K04466; EC 2.7.11.25]
- CHUK (130029727): (RefSeq) inhibitor of nuclear factor kappa-B kinase subunit alpha [K04467; EC 2.7.11.10]
- NLK (130035271): (RefSeq) serine\/threonine-protein kinase NLK [K04468; EC 2.7.11.24]
- NFKB2 (130029906): nuclear factor of kappa light polypeptide gene enhancer in B-cells 2 [K04469]
- IL1B (130036776): interleukin 1 beta [K04519]
- INS (130039917): insulin [K04526]
- INSR (130022035): (RefSeq) LOW QUALITY PROTEIN: insulin receptor [K04527; EC 2.7.10.1]
- TGFBR1 (130026308): (RefSeq) TGF-beta receptor type-1 isoform X1 [K04674; EC 2.7.11.30]
- IL1RAP (130030425): interleukin 1 receptor accessory protein [K04723]
- MYD88 (130037637): myeloid differentiation primary response protein MyD88 [K04729]
- IRAK1 (130017914): (RefSeq) interleukin-1 receptor-associated kinase 1 [K04730; EC 2.7.11.1]
- IRAK4 (130027191): (RefSeq) interleukin-1 receptor-associated kinase 4 isoform X1 [K04733; EC 2.7.11.1]
- RELA (130040016): transcription factor p65 [K04735]
- CACNA1B (130040825): voltage-dependent calcium channel N type alpha-1B [K04849]
- CACNA1C (130027181): voltage-dependent calcium channel L type alpha-1C [K04850]
- CACNA1D (130037309): voltage-dependent calcium channel L type alpha-1D [K04851]
- CACNA1E (130017429): voltage-dependent calcium channel R type alpha-1E [K04852]
- CACNA1F (130036690): voltage-dependent calcium channel L type alpha-1F [K04853]
- CACNA1G (130035357): voltage-dependent calcium channel T type alpha-1G [K04854]
- CACNA1H (130042856): voltage-dependent calcium channel T type alpha-1H [K04855]
- CACNA1I (130044780): voltage-dependent calcium channel T type alpha-1I [K04856]
- CACNA1S (130019977): voltage-dependent calcium channel L type alpha-1S [K04857]
- CACNA2D1 (130027729): voltage-dependent calcium channel alpha-2/delta-1 [K04858]
- CACNA2D2 (130037273): voltage-dependent calcium channel alpha-2/delta-2 [K04859]
- CACNA2D3 (130037574): voltage-dependent calcium channel alpha-2/delta-3 [K04860]
- CACNA2D4 (130027118): voltage-dependent calcium channel alpha-2/delta-4 [K04861]
- CACNB1 (130036060): voltage-dependent calcium channel beta-1 [K04862]
- CACNB2 (130023934): voltage-dependent calcium channel beta-2 [K04863]
- CACNG1 (130036157): voltage-dependent calcium channel gamma-1 [K04866]
- CACNG2 (130044850): voltage-dependent calcium channel gamma-2 [K04867]
- CACNG3 (130045898): voltage-dependent calcium channel gamma-3 [K04868]
- CACNG4 (130035601): voltage-dependent calcium channel gamma-4 [K04869]
- CACNG5 (130035787): voltage-dependent calcium channel gamma-5 [K04870]
- CACNG6 (130043484): voltage-dependent calcium channel gamma-6 [K04871]
- CACNG7 (130043481): voltage-dependent calcium channel gamma-7 [K04872]
- CACNG8 (130043476): voltage-dependent calcium channel gamma-8 [K04873]
- ERBB2 (130035985): (RefSeq) receptor tyrosine-protein kinase erbB-2 [K05083; EC 2.7.10.1]
- ERBB3 (130029284): (RefSeq) receptor tyrosine-protein kinase erbB-3 [K05084; EC 2.7.10.1]
- ERBB4 (130020969): (RefSeq) receptor tyrosine-protein kinase erbB-4 isoform X1 [K05085; EC 2.7.10.1]
- IGF1R (130033143): (RefSeq) insulin-like growth factor 1 receptor [K05087; EC 2.7.10.1]
- PDGFRB (130032943): (RefSeq) platelet-derived growth factor receptor beta [K05089; EC 2.7.10.1]
- CSF1R (130032944): (RefSeq) macrophage colony-stimulating factor 1 receptor [K05090; EC 2.7.10.1]
- KIT (130020631): (RefSeq) mast\/stem cell growth factor receptor Kit isoform X1 [K05091; EC 2.7.10.1]
- FLT3 (130019412): (RefSeq) receptor-type tyrosine-protein kinase FLT3 [K05092; EC 2.7.10.1]
- FGFR2 (130029520): (RefSeq) fibroblast growth factor receptor 2 isoform X1 [K05093; EC 2.7.10.1]
- FGFR3 (130030774): (RefSeq) fibroblast growth factor receptor 3 [K05094; EC 2.7.10.1]
- FGFR4 (130022378): (RefSeq) fibroblast growth factor receptor 4 [K05095; EC 2.7.10.1]
- FLT1 (130017860): (RefSeq) LOW QUALITY PROTEIN: vascular endothelial growth factor receptor 1 [K05096; EC 2.7.10.1]
- FLT4 (130024788): (RefSeq) vascular endothelial growth factor receptor 3 [K05097; EC 2.7.10.1]
- KDR (130020670): (RefSeq) vascular endothelial growth factor receptor 2 isoform X1 [K05098; EC 2.7.10.1]
- MET (130027492): (RefSeq) hepatocyte growth factor receptor [K05099; EC 2.7.10.1]
- EPHA2 (130031560): (RefSeq) ephrin type-A receptor 2 [K05103; EC 2.7.10.1]
- 130038162: ephrin type-A receptor 2-like [K05103; EC 2.7.10.1]
- TEK (130026332): (RefSeq) angiopoietin-1 receptor isoform X1 [K05121; EC 2.7.10.1]
- RET (130029609): (RefSeq) proto-oncogene tyrosine-protein kinase receptor Ret [K05126; EC 2.7.10.1]
- VEGFA (130034401): vascular endothelial growth factor A [K05448]
- VEGFC (130023621): vascular endothelial growth factor C/D [K05449]
- VEGFD (130039353): vascular endothelial growth factor C/D [K05449]
- PDGFD (130024334): platelet derived growth factor C/D [K05450]
- PDGFC (130028265): platelet derived growth factor C/D [K05450]
- GDNF (130021409): glial cell derived neurotrophic factor [K05452]
- CSF1 (130031629): macrophage colony-stimulating factor 1 [K05453]
- FLT3LG (130043925): fms-related tyrosine kinase 3 ligand [K05454]
- IGF1 (130026854): insulin-like growth factor 1 [K05459]
- HGF (130027741): hepatocyte growth factor [K05460]
- KITLG (130025237): KIT ligand [K05461]
- EFNA2 (130022075): ephrin-A [K05462]
- EFNA3 (130032130): ephrin-A [K05462]
- EFNA1 (130032131): ephrin-A [K05462]
- EFNA4 (130032132): ephrin-A [K05462]
- EFNA5 (130046221): ephrin-A [K05462]
- ANGPT1 (130019248): angiopoietin 1 [K05465]
- ANGPT2 (130023493): angiopoietin 2 [K05466]
- ANGPT4 (130017149): angiopoietin 4 [K05467]
- 130030309: angiopoietin 4 [K05467]
- CDC25B (130030378): (RefSeq) M-phase inducer phosphatase 2 isoform X1 [K05866; EC 3.1.3.48]
- PPP3R2 (130026302): serine/threonine-protein phosphatase 2B regulatory subunit [K06268]
- PPP3R1 (130036743): serine/threonine-protein phosphatase 2B regulatory subunit [K06268]
- IKBKB (130026074): (RefSeq) inhibitor of nuclear factor kappa-B kinase subunit beta [K07209; EC 2.7.11.10]
- IKBKG (130017945): inhibitor of nuclear factor kappa-B kinase subunit gamma [K07210]
- KRAS (130042439): GTPase KRas isoform X1 [K07827]
- NRAS (130015763): GTPase NRas [K07828]
- RRAS (130044030): (RefSeq) ras-related protein R-Ras [K07829]
- RRAS2 (130025224): (RefSeq) ras-related protein R-Ras2 [K07830]
- MRAS (130030753): (RefSeq) ras-related protein M-Ras [K07831]
- 130035337: ras-related protein Rap-1b-like [K07836]
- RAP1B (130038956): (RefSeq) ras-related protein Rap-1b [K07836]
- 130040052: ras-related protein Rap-1b-like [K07836]
- 130040161: LOW QUALITY PROTEIN: ras-related protein Rap-1b-like [K07836]
- RAC2 (130044849): (RefSeq) ras-related C3 botulinum toxin substrate 2 [K07860]
- RAC3 (130024916): (RefSeq) ras-related C3 botulinum toxin substrate 3 isoform X1 [K07861]
- RAPGEF2 (130028076): Rap guanine nucleotide exchange factor 2 [K08018]
- NF1 (130036004): neurofibromin 1 [K08052]
- RASA2 (130030030): Ras GTPase-activating protein 2 [K08053]
- TGFA (130035079): transforming growth factor, alpha [K08774]
- ARAF (130036768): serine/threonine-protein kinase A-Raf [K08845; EC 2.7.11.1]
- AREG (130020796): amphiregulin [K09782]
- EREG (130020568): epiregulin [K09784]
- RASGRF2 (130021716): Ras-specific guanine nucleotide-releasing factor 2 [K12326]
- RASGRP2 (130039884): RAS guanyl-releasing protein 2 [K12361]
- RASGRP3 (130033458): RAS guanyl-releasing protein 3 [K12362]
- RASGRP4 (130043647): RAS guanyl-releasing protein 4 [K12363]
- NTF4 (130043580): neurotrophin 4 [K12457]
- TGFB1 (130044165): transforming growth factor beta-1 [K13375]
- TGFB2 (130020092): transforming growth factor beta-2 [K13376]
- TGFB3 (130041460): transforming growth factor beta-3 [K13377]
- IGF2 (130039910): insulin-like growth factor 2 [K13769]
- PLA2G4A (130015876): (RefSeq) cytosolic phospholipase A2 [K16342; EC 3.1.1.4]
- PLA2G4B (130041731): (RefSeq) cytosolic phospholipase A2 beta [K16342; EC 3.1.1.4]
- PLA2G4D (130041733): (RefSeq) cytosolic phospholipase A2 delta [K16342; EC 3.1.1.4]
- PLA2G4F (130041736): (RefSeq) cytosolic phospholipase A2 zeta [K16342; EC 3.1.1.4]
- PLA2G4E (130041975): (RefSeq) cytosolic phospholipase A2 epsilon isoform X1 [K16342; EC 3.1.1.4]
- RPS6KA4 (130039791): (RefSeq) ribosomal protein S6 kinase alpha-4 [K16510; EC 2.7.11.1]
- VEGFB (130039809): vascular endothelial growth factor B [K16858]
- PGF (130041392): placenta growth factor [K16859]
- NFATC3 (130043821): nuclear factor of activated T-cells, cytoplasmic 3 [K17333]
- PDGFB (130044770): platelet-derived growth factor subunit B [K17386]
- MAP3K21 (130022946): (RefSeq) mitogen-activated protein kinase kinase kinase 21 [K17534; EC 2.7.11.25]
- DUSP3 (130035252): (RefSeq) dual specificity protein phosphatase 3 [K17614; EC 3.1.3.16, 3.1.3.48]
- PTPN5 (130039063): (RefSeq) tyrosine-protein phosphatase non-receptor type 5 [K18018; EC 3.1.3.48]
- PTPN7 (130019987): (RefSeq) tyrosine-protein phosphatase non-receptor type 7 isoform X1 [K18019; EC 3.1.3.48]
- FGF1 (130033129): fibroblast growth factor 1 [K18496]
- FGF2 (130042343): fibroblast growth factor 2 [K18497]
- DUSP9 (130017919): (RefSeq) dual specificity protein phosphatase 9 isoform X1 [K18498; EC 3.1.3.16, 3.1.3.48]
- PRKCB (130045897): (RefSeq) protein kinase C beta type isoform X1 [K19662; EC 2.7.11.13]
- PRKCG (130043464): (RefSeq) protein kinase C gamma type [K19663; EC 2.7.11.13]
- DUSP10 (130020016): (RefSeq) dual specificity protein phosphatase 10 [K20216; EC 3.1.3.16, 3.1.3.48]
- DUSP1 (130021544): (RefSeq) dual specificity protein phosphatase 1 [K21278; EC 3.1.3.16, 3.1.3.48]
- DUSP6 (130025991): (RefSeq) dual specificity protein phosphatase 6 [K21946; EC 3.1.3.16, 3.1.3.48]
- FGF23 (130018331): fibroblast growth factor 23 [K22428]
- FGF21 (130044398): fibroblast growth factor 21 [K22429]
- FGF19 (130039713): fibroblast growth factor 19 [K22603]
- NRTN (130016554): neurturin [K25414]
- ARTN (130039113): artemin [K25415]
